Organism: Amborella trichopoda
Source: MapMan bin assignment (PLAZA 5.0)

Ubiquitination complex adapter component DDB1 (1):
ATR0594G240

Component DDB2 (1):
ATR0618G165

MapMan bin: DNA damage response > nucleotide excision repair (NER) > global genome nucleotide excision repair (GG-NER) > UV-damaged DNA-binding protein (UV-DDB) heterodimer
Identifier: 14.6.1.3
Parent bin: DNA damage response > nucleotide excision repair (NER) > global genome nucleotide excision repair (GG-NER)
Child terms with annotated genes: DNA damage response > nucleotide excision repair (NER) > global genome nucleotide excision repair (GG-NER) > UV-damaged DNA-binding protein (UV-DDB) heterodimer > ubiquitination complex adapter component DDB1 (1); DNA damage response > nucleotide excision repair (NER) > global genome nucleotide excision repair (GG-NER) > UV-damaged DNA-binding protein (UV-DDB) heterodimer > component DDB2 (1)
